Target: Dmp1
Organism: Rattus norvegicus (translated from human by orthology)
Identifier: A0A8I6GLL4

Regulation collected from pathway and interaction resources:
- Signalling regulators without a cited paper, each activates Dmp1: Ep300 [Wang]
- Runx2 induces transcription of Dmp1 [ExTRI, GEREDB, NTNU.Curated; PMID 12369786, 17434448, 17950631]
- A0A8I5ZW83 induces transcription of Dmp1 [ExTRI, NTNU.Curated; PMID 23558921]
- A6HQV2 represses transcription of Dmp1 [TFactS; PMID 19095649]
- Ctnnb1 induces transcription of Dmp1 [TFactS; PMID 19213727]
- Fos (Protein c-Fos) induces transcription of Dmp1 [ExTRI, NTNU.Curated; PMID 12489182]
- Smad2 (SMAD family member 2) induces transcription of Dmp1 [TFactS; PMID 12489180]
- Smad3 (SMAD family member 3) induces transcription of Dmp1 [TFactS; PMID 12489180]
- Smad4 (SMAD family member 4) induces transcription of Dmp1 [TFactS; PMID 12489180]